Organism: Paracoccus aminophilus JCM 7686. Proteins placed by automatic annotation (unreviewed entries).

Sub-pathway: 2-oxobutanoate from L-threonine
Step 1 of 1: threonine ammonia-lyase (EC 4.3.1.19). Genes: ilvA (JCM7686_2701, S5XWS4)
  L-threonine = 2-oxobutanoate + NH4(+) [RHEA:22108]

Sub-pathway: 2-oxobutanoate from pyruvate
Step 1 of 3: (R)-citramalate synthase (EC 2.3.3.21). Genes: JCM7686_1639 (S5XZ56)
  pyruvate + acetyl-CoA + H2O = (3R)-citramalate + CoA + H(+) [RHEA:19045]

Sub-pathway: L-isoleucine from 2-oxobutanoate
Step 1 of 4: acetolactate synthase (EC 2.2.1.6). Genes: JCM7686_2429 (S5XW28), JCM7686_2430 (S5YDH1)
  2 pyruvate + H(+) = (2S)-2-acetolactate + CO2 [RHEA:25249]
Step 2 of 4: ketol-acid reductoisomerase (NADP(+)) (EC 1.1.1.86); ketol-acid reductoisomerase [NAD(P)(+)] (EC 1.1.1.383). Genes: ilvC (JCM7686_1320, S5YT67)
  (2R)-2,3-dihydroxy-3-methylbutanoate + NADP(+) = (2S)-2-acetolactate + NADPH + H(+) [RHEA:22068]
  (2R,3R)-2,3-dihydroxy-3-methylpentanoate + NADP(+) = (S)-2-ethyl-2-hydroxy-3-oxobutanoate + NADPH + H(+) [RHEA:13493]
Step 3 of 4: dihydroxy-acid dehydratase (EC 4.2.1.9). Genes: ilvD (JCM7686_3348, S5YFZ1)
  (2R)-2,3-dihydroxy-3-methylbutanoate = 3-methyl-2-oxobutanoate + H2O [RHEA:24809]
  (2R,3R)-2,3-dihydroxy-3-methylpentanoate = (S)-3-methyl-2-oxopentanoate + H2O [RHEA:27694]
Step 4 of 4: branched-chain-amino-acid transaminase (EC 2.6.1.42). Genes: ilvE (JCM7686_3005, S5YXY3)
  L-leucine + 2-oxoglutarate = 4-methyl-2-oxopentanoate + L-glutamate [RHEA:18321]
  L-isoleucine + 2-oxoglutarate = (S)-3-methyl-2-oxopentanoate + L-glutamate [RHEA:24801]
  L-valine + 2-oxoglutarate = 3-methyl-2-oxobutanoate + L-glutamate [RHEA:24813]

Pathway: L-isoleucine biosynthesis (amino-acid biosynthesis) in Paracoccus aminophilus JCM 7686.
